# Citrate cycle (TCA cycle) - Staphylothermus hellenicus
KEGG pathway shc00020
Organism: Staphylothermus hellenicus (Prokaryotes > Archaea > Thermoproteota > Staphylothermus)
Genes are placed on KEGG's reference pathway by orthology. The organism may not use every step.
Class: Metabolism > Carbohydrate metabolism

The citrate cycle (TCA cycle, Krebs cycle) is an important aerobic pathway for the final steps of the oxidation of carbohydrates and fatty acids. The cycle starts with acetyl-CoA, the activated form of acetate, derived from glycolysis and pyruvate oxidation for carbohydrates and from beta oxidation of fatty acids. The two-carbon acetyl group in acetyl-CoA is transferred to the four-carbon compound of oxaloacetate to form the six-carbon compound of citrate. In a series of reactions two carbons in citrate are oxidized to CO2 and the reaction pathway supplies NADH for use in the oxidative phosphorylation and other metabolic processes. The pathway also supplies important precursor metabolites including 2-oxoglutarate. At the end of the cycle the remaining four-carbon part is transformed back to oxaloacetate. According to the genome sequence data, many organisms seem to lack genes for the full cycle, but contain genes for specific segments.

Reactions:
* 2-Oxoglutarate <=> Succinyl-CoA. 2 Reduced ferredoxin + Succinyl-CoA + CO2 + 2 H+ <=> 2 Oxidized ferredoxin + 2-Oxoglutarate + CoA (R01197, EC 1.2.7.11, 1.2.7.3). Catalysed by 2-oxoglutarate/2-oxoacid ferredoxin oxidoreductase subunit alpha: Shell_1005; 2-oxoglutarate/2-oxoacid ferredoxin oxidoreductase subunit beta: Shell_1006.
* Succinyl-CoA <=> Succinate. ATP + Succinate + CoA <=> ADP + Orthophosphate + Succinyl-CoA (R00405, EC 6.2.1.5). Catalysed by succinyl-CoA synthetase alpha subunit: Shell_0335; succinyl-CoA synthetase beta subunit: Shell_0336.
* Pyruvate <=> Acetyl-CoA. 2 Reduced ferredoxin + Acetyl-CoA + CO2 + 2 H+ <=> 2 Oxidized ferredoxin + Pyruvate + CoA (R01196, EC 1.2.7.1, 1.2.7.11). Catalysed by pyruvate ferredoxin oxidoreductase alpha subunit: Shell_1000, Shell_1463; pyruvate ferredoxin oxidoreductase beta subunit: Shell_0999, Shell_1464; pyruvate ferredoxin oxidoreductase delta subunit: Shell_1001, Shell_1462; pyruvate ferredoxin oxidoreductase gamma subunit: Shell_1002, Shell_1461; 2-oxoglutarate/2-oxoacid ferredoxin oxidoreductase subunit alpha: Shell_1005; 2-oxoglutarate/2-oxoacid ferredoxin oxidoreductase subunit beta: Shell_1006.
* Pyruvate => Oxaloacetate. ATP + Pyruvate + HCO3- <=> ADP + Orthophosphate + Oxaloacetate (R00344, EC 6.4.1.1). Catalysed by pyruvate carboxylase subunit B: Shell_0464.

Compounds on the reference map, across all species:
Pyruvate; Acetyl-CoA; 2-Oxoglutarate; Oxaloacetate; Succinate; Thiamin diphosphate; Phosphoenolpyruvate; Succinyl-CoA; Fumarate; (S)-Malate; Citrate; Isocitrate; cis-Aconitate; 2-(alpha-Hydroxyethyl)thiamine diphosphate; Oxalosuccinate; 3-Carboxy-1-hydroxypropyl-ThPP; Enzyme N6-(lipoyl)lysine; Enzyme N6-(dihydrolipoyl)lysine; [Dihydrolipoyllysine-residue succinyltransferase] S-succinyldihydrolipoyllysine; [Dihydrolipoyllysine-residue acetyltransferase] S-acetyldihydrolipoyllysine

Modules complete in this genome:
* Pyruvate oxidation, pyruvate => acetyl-CoA (M00307)

Related pathways:
* Glycolysis / Gluconeogenesis; Fatty acid biosynthesis; Fatty acid degradation; Oxidative phosphorylation; Arginine biosynthesis; Alanine, aspartate and glutamate metabolism; Valine, leucine and isoleucine degradation; Tyrosine metabolism; Glyoxylate and dicarboxylate metabolism
